EMBL GEMs Ekhidna lutea DSM 19307: Alternate Carbon Metabolism
Organism: Ekhidna lutea DSM 19307
59 reactions and 40 genes.
The model file names no subsystems; reactions are grouped by the subsystem or pathway that their identifiers have in BiGG, VMH, KEGG or MetaCyc, so a group may be only a fragment of its pathway.

1. Acetate-CoA ligase (ADP-forming), EC 6.2.1.13
   ATP + Coenzyme A + Propionate (n-C3:0) => ADP + Phosphate + Propanoyl-CoA  (cytosol)
   Genes: WP_089357571.1

2. 2-methylcitrate synthase, EC 2.3.3.5
   H2O + Oxaloacetate + Propanoyl-CoA => 2-Methylcitrate + Coenzyme A + H+  (cytosol)

3. 2-methylcitrate dehydratase, EC 4.2.1.79
   2-Methylcitrate => Cis-2-Methylaconitate + H2O  (cytosol)

4. 2-methylisocitrate dehydratase, EC 4.2.1.99
   Cis-2-Methylaconitate + H2O <=> Methylisocitrate  (cytosol)
   Genes: WP_089357362.1 or WP_089357686.1 or WP_089358063.1

5. Methylisocitrate lyase, EC 4.1.3.30
   Methylisocitrate <=> Pyruvate + Succinate  (cytosol)
   Genes: WP_089355555.1

6. 3-oxoacid CoA-transferase (Succinyl-CoA: 3-methylbutanoate)
   Succinyl-CoA + 3-Methylbutanoic acid <=> Succinate + Isovaleryl-CoA  (cytosol)

7. 4-methyl-2-oxopentaoate dehydrogenase (ferredoxin)
   4-Methyl-2-oxopentanoate + Coenzyme A + Ferredoxin (oxidized form 4:2) <=> CO2 + H+ + Isovaleryl-CoA + Ferredoxin (reduced form 4:2)  (cytosol)

8. Butyraldehyde:ferredoxin oxidoreductase
   Butanal + H2O + Ferredoxin (oxidized form 4:2) <=> Butyrate (n-C4:0) + 3 H+ + Ferredoxin (reduced form 4:2)  (cytosol)

9. 3-methyl-2-oxopentanoate dehydrogenase (ferredoxin)
   (S)-3-Methyl-2-oxopentanoate + Coenzyme A + Ferredoxin (oxidized form 4:2) <=> CO2 + H+ + 2-Methylbutanoyl-CoA + Ferredoxin (reduced form 4:2)  (cytosol)

10. N-Acetylneuraminate lyase, EC 4.1.3.3
   N-Acetylneuraminate => N-Acetyl-D-mannosamine + Pyruvate  (cytosol)

11. Aldehyde dehydrogenase (butanal, NAD)
   Butanal + H2O + Nicotinamide adenine dinucleotide => Butyrate (n-C4:0) + 2 H+ + Nicotinamide adenine dinucleotide - reduced  (cytosol)
   Genes: WP_089355109.1

12. Allantoate amidohydrolase, EC 3.5.3.9
   Allantoate + 2 H+ + 2 H2O => CO2 + 2 Ammonium + (-)-Ureidoglycolate  (cytosol)

13. L-fucose isomerase, EC 5.3.1.3
   D Arabinose <=> D-Ribulose  (cytosol)
   Genes: WP_089355295.1

14. 3,5-cyclic-nucleotide phosphodiesterase
   H2O + Cyclic diguanosine monophosphate => H+ + 5-Phosphoguanylyl(3->5)guanosine  (cytosol)
   Genes: WP_089356067.1 or WP_089356361.1 or WP_089357510.1 or WP_089357968.1

15. 2,4-dihydroxyhept-2-ene-1,7-dioic acid aldolase, EC 4.1.2.52
   2,4-Dihydroxyhept-2-enedioate => Pyruvate + Succinic semialdehyde  (cytosol)

16. D(-)-tartrate dehydratase, EC 4.2.1.81
   D-tartrate => H2O + Oxaloacetate  (cytosol)
   Genes: WP_089357716.1

17. Glycerol-3-phosphate dehydrogenase (NADP), EC 1.1.1.94
   Glycerol 3-phosphate + Nicotinamide adenine dinucleotide phosphate <=> Dihydroxyacetone phosphate + H+ + Nicotinamide adenine dinucleotide phosphate - reduced  (cytosol)
   Genes: WP_089357075.1

18. Tagatose-bisphosphate aldolase, EC 4.1.2.40
   D-Tagatose 1,6-biphosphate <=> Dihydroxyacetone phosphate + Glyceraldehyde 3-phosphate  (cytosol)

19. A-galactosidase (melibiose), EC 3.2.1.22
   H2O + Melibiose => D-Galactose + D-Glucose  (cytosol)
   Genes: WP_089358096.1

20. Galactokinase, EC 2.7.1.6
   ATP + D-Galactose <=> ADP + Alpha-D-Galactose 1-phosphate + H+  (cytosol)

21. UDPglucose--hexose-1-phosphate uridylyltransferase, EC 2.7.7.12
   Alpha-D-Galactose 1-phosphate + UDPglucose <=> D-Glucose 1-phosphate + UDPgalactose  (cytosol)

22. Phosphoglucomutase, EC 5.4.2.5
   D-Glucose 1-phosphate <=> D-Glucose 6-phosphate  (cytosol)
   Genes: WP_089355085.1

23. Alpha,alpha-trehalose-phosphate synthase (UDP-forming), EC 2.4.1.15
   D-Glucose 6-phosphate + UDPglucose => H+ + Alpha,alpha'-Trehalose 6-phosphate + UDP  (cytosol)
   Genes: WP_089357537.1

24. Trehalose-6-phosphate hydrolase, EC 3.2.1.93
   H2O + Alpha,alpha'-Trehalose 6-phosphate => D-Glucose 6-phosphate + D-Glucose  (cytosol)
   Genes: WP_089358094.1

25. UDPglucose 4-epimerase, EC 5.1.3.2
   UDPglucose <=> UDPgalactose  (cytosol)
   Genes: WP_089355391.1 or WP_089355434.1 or WP_089356741.1

26. Galactitol-1-phosphate dehydrogenase, EC 1.1.1.251, 1.1.1.
   Galactitol 1-phosphate + Nicotinamide adenine dinucleotide <=> H+ + Nicotinamide adenine dinucleotide - reduced + D-Tagatose 6-phosphate  (cytosol)

27. Phosphofructokinase, EC 2.7.1.56
   ATP + D-Tagatose 6-phosphate => ADP + H+ + D-Tagatose 1,6-biphosphate  (cytosol)
   Genes: WP_089358091.1

28. Glycine transaminase, EC 2.6.1.44
   L-Glutamate + Glyoxylate => 2-Oxoglutarate + Glycine  (cytosol)
   Genes: WP_089355999.1

29. Hexokinase (D-fructose:ATP), EC 2.7.1.4
   ATP + D-Fructose => ADP + D-Fructose 6-phosphate + H+  (cytosol)
   Genes: WP_089355793.1

30. Mannose-6-phosphate isomerase, EC 5.3.1.8
   D-Mannose 6-phosphate <=> D-Fructose 6-phosphate  (cytosol)
   Genes: WP_089355048.1

31. Hydroxypyruvate reductase (NADH), EC 1.1.1.81
   H+ + Hydroxypyruvate + Nicotinamide adenine dinucleotide - reduced => (R)-Glycerate + Nicotinamide adenine dinucleotide  (cytosol)
   Genes: WP_089356097.1

32. B-galactosidase, EC 3.2.1.23
   H2O + Lactose => D-Galactose + D-Glucose  (cytosol)
   Genes: WP_089358106.1

33. B-galactosidase, EC 3.2.1.23
   H2O + Lactose => D-Galactose + D-Glucose  (periplasm)
   Genes: WP_089358106.1

34. Lactaldehyde dehydrogenase, EC 1.2.1.22
   H2O + L-Lactaldehyde + Nicotinamide adenine dinucleotide => 2 H+ + L-Lactate + Nicotinamide adenine dinucleotide - reduced  (cytosol)
   Genes: WP_089355109.1

35. Lacaldehyde reductase (S-propane-1,2-diol forming), EC 1.1.1.77
   H+ + L-Lactaldehyde + Nicotinamide adenine dinucleotide - reduced <=> (S)-Propane-1,2-diol + Nicotinamide adenine dinucleotide  (cytosol)

36. Methylmalonyl-CoA mutase
   Succinyl-CoA => (S)-Methylmalonyl-CoA  (cytosol)
   Genes: WP_089357266.1

37. Methylmalonyl-CoA decarboxylase, EC 4.1.1.9
   H+ + (S)-Methylmalonyl-CoA => CO2 + Propanoyl-CoA  (cytosol)

38. Methylmalonyl-CoA epimerase, EC 5.1.99.1
   (R)-Methylmalonyl-CoA <=> (S)-Methylmalonyl-CoA  (cytosol)
   Genes: WP_089356347.1

39. Methylmalonyl-CoA mutase, EC 5.4.99.2
   Succinyl-CoA => (R)-Methylmalonyl-CoA  (cytosol)
   Genes: WP_089357266.1

40. Maltose trehalose isomerase, EC 5.4.99.16
   Trehalose <=> Maltose  (cytosol)
   Genes: WP_089355783.1

41. Amylomaltase (maltohexaose), EC 2.4.1.25
   Maltose + Maltohexaose => D-Glucose + Maltoheptaose  (cytosol)

42. Maltodextrin glucosidase (maltoheptaose), EC 3.2.1.20
   H2O + Maltoheptaose => D-Glucose + Maltohexaose  (cytosol)
   Genes: WP_089358096.1

43. Maltodextrin glucosidase (maltohexaose), EC 3.2.1.20
   H2O + Maltohexaose => D-Glucose + Maltopentaose  (cytosol)
   Genes: WP_089358096.1

44. Maltodextrin glucosidase (maltopentaose), EC 3.2.1.74
   H2O + Maltopentaose => D-Glucose + Maltotetraose  (cytosol)
   Genes: WP_089358096.1

45. Maltodextrin glucosidase (maltotetraose)
   H2O + Maltotetraose => D-Glucose + Maltotriose  (cytosol)
   Genes: WP_089358096.1

46. Maltodextrin glucosidase (maltotriose), EC 3.2.1.20
   H2O + Maltotriose => D-Glucose + Maltose  (cytosol)
   Genes: WP_089358096.1

47. 2-oxopent-4-enoate hydratase, EC 4.2.1.80
   H2O + 2-Oxopent-4-enoate => 4-Hydroxy-2-oxopentanoate  (cytosol)

48. 4-hydroxy-2-oxopentanoate aldolase, EC 4.1.3.39
   4-Hydroxy-2-oxopentanoate => Acetaldehyde + Pyruvate  (cytosol)

49. Aldehyde dehydrogenase (acetaldehyde, NAD), EC 1.2.1.5
   Acetaldehyde + H2O + Nicotinamide adenine dinucleotide => Acetate + 2 H+ + Nicotinamide adenine dinucleotide - reduced  (cytosol)
   Genes: WP_089355109.1 or WP_089356498.1

50. Ring 1,2-phenylacetyl-CoA epoxidase (NADPH)
   H+ + Nicotinamide adenine dinucleotide phosphate - reduced + O2 + Phenylacetyl-CoA => H2O + Nicotinamide adenine dinucleotide phosphate + Ring 1,2-epoxyphenylacetyl-CoA  (cytosol)
   Genes: WP_089356724.1 and WP_089356725.1 and WP_089356726.1 and WP_089356727.1 and WP_089356728.1

51. Ring 1,2-epoxyphenylacetyl-CoA isomerase (oxepin-CoA forming)
   Ring 1,2-epoxyphenylacetyl-CoA <=> 2-oxepin-2(3H)-ylideneacetyl-CoA  (cytosol)
   Genes: WP_089356722.1

52. Oxepin-CoA hydrolase/ 3-oxo-5,6-dehydrosuberyl-CoA semialdehyde dehydrogenase (NADP+)
   2-oxepin-2(3H)-ylideneacetyl-CoA + 2 H2O + Nicotinamide adenine dinucleotide phosphate => 3-oxo-5,6-dehydrosuberyl-CoA + 2 H+ + Nicotinamide adenine dinucleotide phosphate - reduced  (cytosol)
   Genes: WP_089357420.1

53. 3-oxo-5,6-dehydrosuberyl-CoA thiolase, EC 2.3.1.223
   3-oxo-5,6-dehydrosuberyl-CoA + Coenzyme A => 2,3-dehydroadipyl-CoA + Acetyl-CoA  (cytosol)
   Genes: WP_089356722.1 and WP_089357415.1

54. 2,3-dehydroadipyl-CoA hydratase, EC 4.2.1.17
   2,3-dehydroadipyl-CoA + H2O <=> (3S)-3-Hydroxyadipyl-CoA  (cytosol)

55. 3-hydroxyadipyl-CoA dehydrogenase (NAD+), EC 1.1.1.35
   (3S)-3-Hydroxyadipyl-CoA + Nicotinamide adenine dinucleotide <=> H+ + Nicotinamide adenine dinucleotide - reduced + 3-Oxoadipyl-CoA  (cytosol)

56. Phosphomannomutase, EC 5.4.2.8
   D-Mannose 1-phosphate <=> D-Mannose 6-phosphate  (cytosol)
   Genes: WP_089354835.1 or WP_089358396.1

57. Ribokinase, EC 2.7.1.15
   ATP + D-Ribose => ADP + H+ + Alpha-D-Ribose 5-phosphate  (cytosol)

58. Xylose isomerase, EC 5.3.1.5
   D-Xylose <=> D-Xylulose  (cytosol)

59. Xylulokinase, EC 2.7.1.17
   ATP + D-Xylulose => ADP + H+ + D-Xylulose 5-phosphate  (cytosol)

Genes: WP_089357571.1, WP_089355109.1, WP_089356498.1, WP_089355295.1, WP_089356067.1, WP_089356361.1, WP_089357510.1, WP_089357968.1, WP_089357716.1, WP_089357075.1, WP_089358096.1, WP_089355999.1, WP_089355793.1, WP_089356097.1, WP_089358106.1, WP_089355048.1, WP_089355555.1, WP_089357362.1, WP_089357686.1, WP_089358063.1, WP_089356347.1, WP_089357266.1, WP_089355783.1, WP_089357420.1, WP_089356722.1, WP_089357415.1, WP_089356724.1, WP_089356725.1, WP_089356726.1, WP_089356727.1, WP_089356728.1, WP_089358091.1, WP_089355085.1, WP_089354835.1, WP_089358396.1, WP_089358094.1, WP_089357537.1, WP_089355391.1, WP_089355434.1, WP_089356741.1